Organism: Ignavigranum ruoffiae CPL 242382-20, genome GCF_023195815.2 (Bacilli); 20 of 21 orthologous groups of one pathway present.

- RpsA, Ribosomal protein S1 (COG0539): M0R79_RS04320 (WP_092570289.1, 419 aa)
- RpsB, Ribosomal protein S2 (COG0052): M0R79_RS05030 (WP_092569723.1, 256 aa)
- RpsC, Ribosomal protein S3 (COG0092): M0R79_RS01030 (WP_248416792.1, 220 aa)
- RpsD, Ribosomal protein S4 or related protein (COG0522): M0R79_RS05750 (WP_092571918.1, 201 aa)
- RpsE, Ribosomal protein S5 (COG0098): M0R79_RS01085 (WP_092571495.1, 167 aa)
- RpsF, Ribosomal protein S6 (COG0360): M0R79_RS00035 (WP_092570987.1, 99 aa)
- RpsG, Ribosomal protein S7 (COG0049): M0R79_RS00915 (WP_092571566.1, 156 aa)
- RpsH, Ribosomal protein S8 (COG0096): M0R79_RS01070 (WP_092571501.1, 132 aa)
- RpsI, Ribosomal protein S9 (COG0103): M0R79_RS08145 (WP_092572323.1, 130 aa)
- RpsJ, Ribosomal protein S10 (COG0051): M0R79_RS00995 (WP_092571533.1, 102 aa)
- RpsK, Ribosomal protein S11 (COG0100): M0R79_RS01125 (WP_092571478.1, 128 aa)
- RpsL, Ribosomal protein S12 (COG0048): M0R79_RS00910 (WP_092571568.1, 137 aa)
- RpsM, Ribosomal protein S13 (COG0099): M0R79_RS01120 (WP_248416783.1, 118 aa)
- RpsN, Ribosomal protein S14 (COG0199): M0R79_RS01065 (WP_092571503.1, 61 aa), M0R79_RS07420 (WP_092571945.1, 89 aa)
- RpsO, Ribosomal protein S15P/S13E (COG0184): M0R79_RS05350 (WP_092569603.1, 89 aa)
- RpsP, Ribosomal protein S16 (COG0228): M0R79_RS05105 (WP_092569696.1, 90 aa)
- RpsQ, Ribosomal protein S17 (COG0186): M0R79_RS01045 (WP_092571511.1, 88 aa)
- RpsR, Ribosomal protein S18 (COG0238): M0R79_RS00045 (WP_092570991.1, 77 aa)
- RpsS, Ribosomal protein S19 (COG0185): M0R79_RS01020 (WP_248416793.1, 93 aa)
- RpsT, Ribosomal protein S20 (COG0268): M0R79_RS05365 (WP_092569597.1, 89 aa)
Not found in this genome: RpsU (COG0828)

Pathway or system: Ribosome 30S subunit.
